Protein lipoylation via endogenous pathway in Dichanthelium oligosanthes

Class: Protein modification. Proteins placed by automatic annotation (unreviewed entries).

Sub-pathway: protein N(6)-(lipoyl)lysine from octanoyl-[acyl-carrier-protein]
Step 2 of 2: lipoyl synthase (EC 2.8.1.8). Genes: LIP1 (BAE44_0006728, A0A1E5W4C1), LIP1P (BAE44_0005332, A0A1E5W8A9)
  [[Fe-S] cluster scaffold protein carrying a second [4Fe-4S](2+) cluster] + N(6)-octanoyl-L-lysyl-[protein] + 2 oxidized [2Fe-2S]-[ferredoxin] + 2 S-adenosyl-L-methionine + 4 H(+) = [[Fe-S] cluster scaffold protein] + N(6)-[(R)-dihydrolipoyl]-L-lysyl-[protein] + 4 Fe(3+) + 2 hydrogen sulfide + 2 5'-deoxyadenosine + 2 L-methionine + 2 reduced [2Fe-2S]-[ferredoxin] [RHEA:16585]

Not placed at a step:
Other members. Genes: BAE44_0019726 (A0A1E5V2L9), BAE44_0008778 (A0A1E5VYK2), BAE44_0006689 (A0A1E5W4E0), BAE44_0006193 (A0A1E5W5V1)
